1,2-propanediol degradation in Paenibacillus terrae

Class: Polyol metabolism. Proteins placed by automatic annotation (unreviewed entries).

Member: phosphate propanoyltransferase (EC 2.3.1.222). Genes: QD47_03440 (A0A0D7X9S5)
  propanoyl-CoA + phosphate = propanoyl phosphate + CoA [RHEA:28046]
